Pantothenate/CoA biosynthesis in Sandaracinobacteroides saxicola M6

Genome GCF_014117445.1 (Alphaproteobacteria); 7 of 13 orthologous groups present.

- PanB, Ketopantoate hydroxymethyltransferase (COG0413; EC 2.1.2.11): H3309_RS05560 (WP_182297759.1, 296 aa)
- PanE, Ketopantoate reductase (COG1893; EC 1.1.1.169): H3309_RS07410 (WP_182298119.1, 334 aa)
- GadA, Aspartate 1-decarboxylase (COG0076; EC 4.1.1.11): H3309_RS12340 (WP_182294994.1, 480 aa)
- PanC, Pantothenate synthetase (pantoate--beta-alanine ligase, AMP-forming) (COG0414; EC 6.3.2.1): H3309_RS05355 (WP_182297724.1, 282 aa)
- CoaBC, Phosphopantothenoylcysteine synthetase (COG0452; EC 4.1.1.36;EC 6.3.2.5): H3309_RS15625 (WP_182295864.1, 416 aa)
- CoaD, Phosphopantetheine adenylyltransferase (COG0669; EC 2.7.7.3): H3309_RS06465 (WP_182297924.1, 164 aa)
- CoaE, Dephospho-CoA kinase (COG0237; EC 2.7.1.24): H3309_RS15770 (WP_182295919.1, 195 aa)
Not found in this genome: PanD (COG0853), aPPS (COG1701), CoaA (COG1072), PanK (COG5146), PoK (COG1829), CAB4 (COG1019)
